Asthma - Mus caroli (Ryukyu mouse)
KEGG pathway mcal05310
Organism: Mus caroli (Ryukyu mouse) (Eukaryotes > Animals > Mammals > Rodents)
The steps and any description are KEGG's general ones. This genome's genes are matched to them by orthology.
Class: Human Diseases > Immune disease

Interactions and regulation (reference wiring, genes placed by orthology)
- Cd40lg activates Cd40.

Genes
- Tnf (110284110): tumor necrosis factor [K03156]
- Cd40 (110289392): tumor necrosis factor receptor superfamily member 5 isoform X1 [K03160]
- Cd40lg (110287416): CD40 ligand [K03161]
- 110306329: interleukin 3 [K04736]
- Il5 (110306171): interleukin 5 [K05428]
- Il4 (110306003): interleukin 4 [K05430]
- Il9 (110308717): interleukin 9 [K05432]
- Il13 (110306320): interleukin 13 [K05435]
- Il10 (110304323): interleukin-10 [K05443]
- 110283646: H-2 class II histocompatibility antigen, E-D beta chain [K06752]
- 110283699: H-2 class II histocompatibility antigen, E-U alpha chain [K06752]
- 110283753: H-2 class II histocompatibility antigen, I-E beta chain-like isoform X1 [K06752]
- 110284034: HLA class II histocompatibility antigen, DO beta chain [K06752]
- 110284178: HLA class II histocompatibility antigen, DO alpha chain isoform X2 [K06752]
- 110312138: LOW QUALITY PROTEIN: RLA class II histocompatibility antigen, DP alpha-1 chain [K06752]
- 110312394: class II histocompatibility antigen, M beta 1 chain isoform X1 [K06752]
- 110312454: H-2 class II histocompatibility antigen, A beta chain [K06752]
- 110312600: H-2 class II histocompatibility antigen, A-U alpha chain [K06752]
- 110312714: class II histocompatibility antigen, M alpha chain [K06752]
- Fcer1g (110305307): high affinity immunoglobulin epsilon receptor subunit gamma [K07983]
- 110304091: high affinity immunoglobulin epsilon receptor subunit alpha [K08089]
- Ms4a2 (110285370): high affinity immunoglobulin epsilon receptor subunit beta [K08090]
- Prg2 (110290337): bone marrow proteoglycan [K10786]
- Epx (110305627): eosinophil peroxidase [K10788; EC 1.11.1.7]
- 110305193: C-C motif chemokine 11 [K16597]
